Carbapenem biosynthesis - Rhodospirillum rubrum ATCC 11170
KEGG pathway rru00332
Organism: Rhodospirillum rubrum ATCC 11170 (Prokaryotes > Bacteria > Alphaproteobacteria > Rhodospirillum)
Genes are placed on KEGG's reference pathway by orthology. The organism may not use every step.
Class: Metabolism > Biosynthesis of other secondary metabolites

Reactions:
* L-Glutamate => L-Glutamyl 5-phosphate. ATP + L-Glutamate <=> ADP + L-Glutamyl 5-phosphate (R00239, EC 2.7.2.11). Catalysed by glutamate 5-kinase: Rru_A1239.
* L-Glutamyl 5-phosphate => L-Glutamate 5-semialdehyde. L-Glutamate 5-semialdehyde + Orthophosphate + NADP+ <=> L-Glutamyl 5-phosphate + NADPH + H+ (R03313, EC 1.2.1.41). Catalysed by glutamate-5-semialdehyde dehydrogenase: Rru_A1238.
